MapMan bin: Protein biosynthesis > ribosome biogenesis > small ribosomal subunit (SSU) > SSU processome > pre-40S ribosomal subunit nuclear assembly > UtpC module > assembly factor (UTP22)
Species: Calamus simplicifolius
Database: MapMan bin assignment (PLAZA 5.0)
Identifier: 17.1.3.2.1.4.1
Parent bin: Protein biosynthesis > ribosome biogenesis > small ribosomal subunit (SSU) > SSU processome > pre-40S ribosomal subunit nuclear assembly > UtpC module

Genes assigned to this bin (1):
- CALSI_Maker00013898
